Organism: Litchfieldia salsa. Proteins placed by automatic annotation (unreviewed entries).

Member: dTDP-4-dehydrorhamnose 3,5-epimerase (EC 5.1.3.13). Genes: SAMN05216565_11740 (A0A1H0WW18)
  dTDP-4-dehydro-6-deoxy-alpha-D-glucose = dTDP-4-dehydro-beta-L-rhamnose [RHEA:16969]
Other members. Genes: SAMN05216565_11742 (A0A1H0WX23)

Pathway: dTDP-L-rhamnose biosynthesis (carbohydrate biosynthesis) in Litchfieldia salsa.
